Thiamine metabolism in unclassified Alistipes (metagenomic species pangenome msp_0326)
Subsystem of Gut microbiome atlas model msp_0326, a genome-scale metabolic model of unclassified Alistipes (metagenomic species pangenome msp_0326). It holds 7 reactions.
The model file names no subsystems; reactions are grouped by the subsystem or pathway that their identifiers have in BiGG, VMH, KEGG or MetaCyc, so a group may be only a fragment of its pathway.

- ATP + Toxopyrimidine => ADP + 4-Amino-5-phosphomethyl-2-methylpyrimidine in the cytosol. ATP:4-amino-5-hydroxymethyl-2-methylpyrimidine 5-phosphotransferase (EC 2.7.1.49), no gene assigned.
- ATP + 4-Amino-5-phosphomethyl-2-methylpyrimidine <=> ADP + 4-Amino-2-methyl-5-diphosphomethylpyrimidine in the cytosol. ATP:4-amino-2-methyl-5-phosphomethylpyrimidine phosphotransferase (EC 2.7.4.7), no gene assigned.
- H+ + 4-Methyl-5--2-phosphoethyl-thiazole + 4-Amino-2-methyl-5-diphosphomethylpyrimidine <=> PPi + Thiamine phosphate in the cytosol. 2-Methyl-4-amino-5-hydroxymethylpyrimidine-diphosphate:4-methyl-5- (EC 2.5.1.3), no gene assigned.
- ATP + Thiamine phosphate <=> ADP + TPP in the cytosol. ATP:thiamin-phosphate phosphotransferase (EC 2.7.4.16), no gene assigned.
- H2O + TPP => Phosphate + H+ + Thiamine phosphate in the cytosol. Thiamin diphosphate phosphohydrolase (EC 3.6.1.15), no gene assigned.
- H2O + Thiamine phosphate => Phosphate + H+ + Thiamin in the cytosol. thiamin phosphatase, extracellular (EC 3.1.3.-, 3.1.3.2), no gene assigned.
- Pyruvate + H+ + Glyceraldehyde3-phosphate => CO2 + 1-deoxy-D-xylulose5-phosphate in the cytosol. 1-Deoxy-D-xylulose-5-phosphate pyruvate-lyase (carboxylating) (EC 2.2.1.7), no gene assigned.